Exchange and demand reactions in Corynebacterium genitalium ATCC 33030
Subsystem of EMBL GEMs Corynebacterium genitalium ATCC 33030, a genome-scale metabolic model of Corynebacterium genitalium ATCC 33030. It holds 113 reactions.

Boundary reactions, extracellular space, both ways: D-Glucose; H2O; H+; 2-Phosphoglycolate; L-Leucine; L-alanine-D-glutamate-meso-2,6-diaminoheptanedioate; L-Alanine; Chloride; L-alanine-D-glutamate-meso-2,6-diaminoheptanedioate-D-alanine; 4-Aminobutanoate; Acetaldehyde; Choline; Phosphate; Acetyl-cystine-bimane; Ammonium; L-Malate; D-Alanyl-D-alanine; D-Alanine; L-Glutamine; Glycine; L-Serine; L-Threonine; L-Arginine; Cys-Gly; Maltose; Amylose (n=300 repeat units, alpha-1,4-glc); N-Acetyl-D-glucosamine(anhydrous)N-Acetylmuramic acid; Fe3+; L-Lysine; L-Aspartate; L-Phenylalanine; Arsenite; Arsenate; Potassium; L-Proline; Beta-Alanine; Bimane; Benzoate; Calcium; Citrate; Magnesium; Mn2+; Co2+; Zinc; Succinate; Cold adapted KDO(2)-lipid (A); CMP; CO2; Cu2+; O2; L-Glutamate; Cytidine; Diacetyl; Decanoate (n-C10:0); D-Lactate; D-Serine; Ethanolamine; Fe2+; Enterochelin; Fe-enterobactin; Folate; D-Glucuronate; Glycine betaine; Glycolate; Glycogen (n=1500 repeat units) (glc alpha 1,4/6 glc); Guanine; Hydrogen sulfide; 3-hydroxycinnamic acid; Protoheme; L-Histidine; 3-(3-hydroxy-phenyl)propionate; Hypoxanthine; Hexanoate (n-C6:0); L-Isoleucine; Myo-Inositol; Lactose; L-Lactate; Maltoheptaose; Two linked disacharide pentapeptide murein units (uncrosslinked, middle of chain); Two disacharide linked murein units, pentapeptide crosslinked tetrapeptide (A2pm->D-ala) (middle of chain); Two disacharide linked murein units, pentapeptide corsslinked tripeptide (A2pm->A2pm) (middle of chain); Three linked disacharide pentapeptide murein units (uncrosslinked, middle of chain); Three disacharide linked murein units (pentapeptide crosslinked tetrapeptide (A2pm->D-ala) tetrapeptide corsslinked tetrapeptide (A2pm->D-ala)) (middle of chain); Melibiose; L-Methionine; Undecaprenyl-diphospho-N-acetylmuramoyl-(N-acetylglucosamine)-L-ala-D-glu-meso-2,6-diaminopimeloyl-D-ala-D-ala; Undecaprenyl diphosphate; Nitrite; UMP; Undecaprenyl diphosphate galactose-rhamnose-mannose-abequose-acetyl; Octanoate (n-C8:0); Phenylacetic acid; (R)-Pantothenate; Propionate (n-C3:0); Phosphonate; Pyridoxine; L-Tryptophan; L-Tyrosine; L-Valine; Raffinose; Spermidine; D-Ribose; Salmochelin-S4-Fe-III; Salmochelin-S4; Sulfur; Sucrose; L-tartrate; Trehalose; Vanillate.
Boundary reactions, cytosol, leaves the system: 4-Hydroxy-benzyl alcohol; 5'-deoxyribose; Lipoate (protein bound); Siroheme.